A KEGG organism pathway
Organism: Ottowia sp. oral taxon 894 (Prokaryotes > Bacteria > Betaproteobacteria > Ottowia)
The steps and any description are KEGG's general ones. This genome's genes are matched to them by orthology.

Genes
- ADJ79_12775: peptidylprolyl isomerase [K03767; EC 5.2.1.8]

Name of this pathway: Viral life cycle - HIV-1 - Ottowia sp. oral taxon 894
KEGG pathway oto03250
Class: Genetic Information Processing > Information processing in viruses
